Organism: Prunus avium

Inferred computationally, by protein orthology, from the curated rice pathway; names of forms and residue numbers follow that pathway's proteins.

Steps (the source gives no order; links and order are inferred where one step's product is used by another):

Step 1. (1->4)-beta-D-glucan + UDP-xyl -> GXGG xyloglucan + UDP
(1->4)-beta-D-glucan + UDP-Xyl → GXGG xyloglucan + UDP
Compartment: Golgi lumen
Where:
  UDP-Xyl = UDP-alpha-D-xylose(2-)
  GXGG xyloglucan = GXGG xylogulcan
Leads to: step 2

Step 2. UDP-xyl + GXGG xyloglucan -> XXXG xyloglucan + UDP
2 UDP-Xyl + GXGG xyloglucan → XXXG xyloglucan + 2 H+ + 2 UDP
Compartment: Golgi lumen
Enzyme or catalyst: Xyloglucan Xylosyl transferase, xyloglucan 6-xylosyltransferase activity (EC 2.4.2.39)
Where:
  XXXG xyloglucan = XXXG xylogulcan
  Xyloglucan Xylosyl transferase = any of Homologues of Xyloglucan Xylosyl transferase (LOC_Os02g49140), Pav_sc0000877.1_g1210.1.mk
  Homologues of Xyloglucan Xylosyl transferase (LOC_Os02g49140) = any of Pav_sc0000142.1_g040.1.mk, Pav_co4025283.1_g010.1.mk, LOC110749698

Step 3. XLLG xyloglucan + GDP-fuc -> XLFG xyloglucan + GDP
XLLG xyloglucan + GDP-Fuc → XLFG xyloglucan + GDP + H+
Compartment: Golgi lumen
Enzyme or catalyst: Homologues of alpha-1,2-fucosyltransferase (LOC_Os02g52640), 3-galactosyl-N-acetylglucosaminide 4-alpha-L-fucosyltransferase activity (EC 2.4.1.65)
Where:
  XLLG xyloglucan = XLLG xylogulcan
  GDP-Fuc = GDP-beta-L-fucose(2-)
  XLFG xyloglucan = XLFG xylogulcan
  Homologues of alpha-1,2-fucosyltransferase (LOC_Os02g52640) = any of Pav_sc0000877.1_g1120.1.mk, LOC110751301

Members (6): LOC110749698, LOC110751301, Pav_co4025283.1_g010.1.mk, Pav_sc0000142.1_g040.1.mk, Pav_sc0000877.1_g1120.1.mk, Pav_sc0000877.1_g1210.1.mk

These steps make up the pathway: Xyloglucan biosynthesis
Plant Reactome R-PAV-5655101; GO: xyloglucan biosynthetic process (GO:0009969)

Part of: Carbohydrate metabolism